Polypeptide chain elongation in Deinococcus proteolyticus MRP

Class: Protein biosynthesis. Proteins placed by automatic annotation (unreviewed entries).

Other members. Genes: efp (Deipr_1354, F0RJ66)
